EMBL GEMs Vibrio xiamenensis CGMCC 1 10228: Cell Envelope Biosynthesis
Organism: Vibrio xiamenensis CGMCC 1 10228
113 reactions and 42 genes.
The model file names no subsystems; reactions are grouped by the subsystem or pathway that their identifiers have in BiGG, VMH, KEGG or MetaCyc, so a group may be only a fragment of its pathway.

reaction | equation | compartment | EC | gene rule | PMID
3OAR40: 3-oxoacyl-[acyl-carrier-protein] reductase (n-C4:0) | Acetoacetyl-ACP + H+ + NADPH <-> (3R)-3-Hydroxyacyl-[acyl-carrier protein] + NADP+ | cytosol | 1.1.1.100 | WP_093270072.1 or WP_093272147.1 or WP_093279282.1 or WP_093279561.1 | -
3HAD40: 3-hydroxyacyl-[acyl-carrier-protein] dehydratase (n-C4:0) | (3R)-3-Hydroxyacyl-[acyl-carrier protein] -> But-2-enoyl-[acyl-carrier protein] + H2O | cytosol | 4.2.1.58 | WP_093270775.1 or WP_093276866.1 | -
EAR40y: Enoyl-[acyl-carrier-protein] reductase (NADPH) (n-C4:0) | But-2-enoyl-[acyl-carrier protein] + H+ + NADPH -> Butyryl-ACP (n-C4:0ACP) + NADP+ | cytosol | 2.3.1.86 | - | -
3OAS60: 3-oxoacyl-[acyl-carrier-protein] synthase (n-C6:0) | Butyryl-ACP (n-C4:0ACP) + H+ + Malonyl-[acyl-carrier protein] -> 3-Oxohexanoyl-[acyl-carrier protein] + Acyl carrier protein + CO2 | cytosol | 2.3.1.86 | WP_093275661.1 or WP_093279254.1 or WP_093279281.1 | -
3OAR60: 3-oxoacyl-[acyl-carrier-protein] reductase (n-C6:0) | 3-Oxohexanoyl-[acyl-carrier protein] + H+ + NADPH <-> (R)-3-Hydroxyhexanoyl-[acyl-carrier protein] + NADP+ | cytosol | 2.3.1.86 | WP_093270072.1 or WP_093272147.1 or WP_093279282.1 or WP_093279561.1 | -
3HAD60: 3-hydroxyacyl-[acyl-carrier-protein] dehydratase (n-C6:0) | (R)-3-Hydroxyhexanoyl-[acyl-carrier protein] -> H2O + Trans-Hex-2-enoyl-[acyl-carrier protein] | cytosol | 4.2.1.59 | WP_093270775.1 or WP_093276866.1 | -
EAR60x: Enoyl-[acyl-carrier-protein] reductase (NADH) (n-C6:0) | H+ + NADH + Trans-Hex-2-enoyl-[acyl-carrier protein] -> Hexanoyl-ACP (n-C6:0ACP) + NAD+ | cytosol | 2.3.1.- | - | -
3OAS80: 3-oxoacyl-[acyl-carrier-protein] synthase (n-C8:0) | H+ + Hexanoyl-ACP (n-C6:0ACP) + Malonyl-[acyl-carrier protein] -> 3-Oxooctanoyl-[acyl-carrier protein] + Acyl carrier protein + CO2 | cytosol | 2.3.1.86 | WP_093275661.1 or WP_093279254.1 or WP_093279281.1 | -
3OAR80: 3-oxoacyl-[acyl-carrier-protein] reductase (n-C8:0) | 3-Oxooctanoyl-[acyl-carrier protein] + H+ + NADPH <-> (R)-3-Hydroxyoctanoyl-[acyl-carrier protein] + NADP+ | cytosol | 2.3.1.86 | WP_093270072.1 or WP_093272147.1 or WP_093279282.1 or WP_093279561.1 | -
3HAD80: 3-hydroxyacyl-[acyl-carrier-protein] dehydratase (n-C8:0) | (R)-3-Hydroxyoctanoyl-[acyl-carrier protein] -> H2O + Trans-Oct-2-enoyl-[acyl-carrier protein] | cytosol | 4.2.1.59 | WP_093270775.1 or WP_093276866.1 | -
EAR80x: Enoyl-[acyl-carrier-protein] reductase (NADH) (n-C8:0) | H+ + NADH + Trans-Oct-2-enoyl-[acyl-carrier protein] -> NAD+ + Octanoyl-ACP (n-C8:0ACP) | cytosol | 2.3.1.- | - | -
3OAS100: 3-oxoacyl-[acyl-carrier-protein] synthase (n-C10:0) | H+ + Malonyl-[acyl-carrier protein] + Octanoyl-ACP (n-C8:0ACP) -> 3-Oxodecanoyl-[acyl-carrier protein] + Acyl carrier protein + CO2 | cytosol | 2.3.1.86 | WP_093275661.1 or WP_093279254.1 or WP_093279281.1 | -
3OAR100: 3-oxoacyl-[acyl-carrier-protein] reductase (n-C10:0) | 3-Oxodecanoyl-[acyl-carrier protein] + H+ + NADPH <-> (R)-3-Hydroxydecanoyl-[acyl-carrier protein] + NADP+ | cytosol | 2.3.1.86 | WP_093270072.1 or WP_093272147.1 or WP_093279282.1 or WP_093279561.1 | -
3HAD100: 3-hydroxyacyl-[acyl-carrier-protein] dehydratase (n-C10:0) | (R)-3-Hydroxydecanoyl-[acyl-carrier protein] -> H2O + Trans-Dec-2-enoyl-[acyl-carrier protein] | cytosol | 4.2.1.59 | WP_093270775.1 or WP_093276866.1 | -
T2DECAI: Trans-2-decenoyl-ACP isomerase | Trans-Dec-2-enoyl-[acyl-carrier protein] <-> Cis-dec-3-enoyl-[acyl-carrier protein] (n-C10:1) | cytosol | - | WP_093270775.1 | -
3OAS121: 3-oxoacyl-[acyl-carrier-protein] synthase (n-C12:1) | Cis-dec-3-enoyl-[acyl-carrier protein] (n-C10:1) + H+ + Malonyl-[acyl-carrier protein] -> 3-oxo-cis-dodec-5-enoyl-[acyl-carrier protein] + Acyl carrier protein + CO2 | cytosol | 2.3.1.41 | WP_093275661.1 or WP_093279254.1 | -
3OAR121: 3-oxoacyl-[acyl-carrier-protein] reductase (n-C12:1) | 3-oxo-cis-dodec-5-enoyl-[acyl-carrier protein] + H+ + NADPH -> (R)-3-hydroxy-cis-dodec-5-enoyl-[acyl-carrier protein] + NADP+ | cytosol | 1.1.1.100 | WP_093270072.1 or WP_093272147.1 or WP_093279282.1 or WP_093279561.1 | -
3HAD121: 3-hydroxyacyl-[acyl-carrier-protein] dehydratase (n-C12:1) | (R)-3-hydroxy-cis-dodec-5-enoyl-[acyl-carrier protein] -> H2O + Trans-3-cis-5-dodecenoyl-[acyl-carrier protein] | cytosol | 4.2.1.61 | WP_093270775.1 or WP_093276866.1 | -
EAR121x: Enoyl-[acyl-carrier-protein] reductase (NADH) (n-C12:1) | H+ + NADH + Trans-3-cis-5-dodecenoyl-[acyl-carrier protein] -> Cis-dodec-5-enoyl-[acyl-carrier protein] (n-C12:1) + NAD+ | cytosol | 1.3.1.9 | - | -
3OAS141: 3-oxoacyl-[acyl-carrier-protein] synthase (n-C14:1) | Cis-dodec-5-enoyl-[acyl-carrier protein] (n-C12:1) + H+ + Malonyl-[acyl-carrier protein] -> 3-oxo-cis-myristol-7-eoyl-[acyl-carrier protein] + Acyl carrier protein + CO2 | cytosol | 2.3.1.41 | WP_093275661.1 or WP_093279254.1 | -
3OAR141: 3-oxoacyl-[acyl-carrier-protein] reductase (n-C14:1) | 3-oxo-cis-myristol-7-eoyl-[acyl-carrier protein] + H+ + NADPH -> (R)-3-hydroxy-cis-myristol-7-eoyl-[acyl-carrier protein] + NADP+ | cytosol | 1.1.1.100 | WP_093270072.1 or WP_093272147.1 or WP_093279282.1 or WP_093279561.1 | -
3HAD141: 3-hydroxyacyl-[acyl-carrier-protein] dehydratase (n-C14:1) | (R)-3-hydroxy-cis-myristol-7-eoyl-[acyl-carrier protein] -> H2O + Trans-3-cis-7-myristoleoyl-[acyl-carrier protein] | cytosol | 4.2.1.61 | WP_093270775.1 or WP_093276866.1 | -
EAR141y: Enoyl-[acyl-carrier-protein] reductase (NADPH) (n-C14:1) | H+ + NADPH + Trans-3-cis-7-myristoleoyl-[acyl-carrier protein] -> NADP+ + Cis-tetradec-7-enoyl-[acyl-carrier protein] (n-C14:1) | cytosol | 1.3.1.10 | - | -
3OAS161: 3-oxoacyl-[acyl-carrier-protein] synthase (n-C16:1) | H+ + Malonyl-[acyl-carrier protein] + Cis-tetradec-7-enoyl-[acyl-carrier protein] (n-C14:1) -> 3-oxo-cis-palm-9-eoyl-[acyl-carrier protein] + Acyl carrier protein + CO2 | cytosol | 2.3.1.41 | WP_093275661.1 or WP_093279254.1 | -
3OAR161: 3-oxoacyl-[acyl-carrier-protein] reductase (n-C16:1) | 3-oxo-cis-palm-9-eoyl-[acyl-carrier protein] + H+ + NADPH -> (R)-3-hydroxy-cis-palm-9-eoyl-[acyl-carrier protein] + NADP+ | cytosol | 1.1.1.100 | WP_093270072.1 or WP_093272147.1 or WP_093279282.1 or WP_093279561.1 | -
3HAD161: 3-hydroxyacyl-[acyl-carrier-protein] dehydratase (n-C16:1) | (R)-3-hydroxy-cis-palm-9-eoyl-[acyl-carrier protein] -> H2O + Trans-3-cis-9-palmitoleoyl-[acyl-carrier protein] | cytosol | 4.2.1.61 | WP_093270775.1 or WP_093276866.1 | -
EAR161x: Enoyl-[acyl-carrier-protein] reductase (NADH) (n-C16:1) | H+ + NADH + Trans-3-cis-9-palmitoleoyl-[acyl-carrier protein] -> Cis-hexadec-9-enoyl-[acyl-carrier protein] (n-C16:1) + NAD+ | cytosol | 1.3.1.9 | - | -
3OAS181: 3-oxoacyl-[acyl-carrier-protein] synthase (n-C18:1) | H+ + Cis-hexadec-9-enoyl-[acyl-carrier protein] (n-C16:1) + Malonyl-[acyl-carrier protein] -> 3-oxo-cis-vacc-11-enoyl-[acyl-carrier protein] + Acyl carrier protein + CO2 | cytosol | 2.3.1.179 | WP_093275661.1 or WP_093279254.1 or WP_093279281.1 | -
3OAR181: 3-oxoacyl-[acyl-carrier-protein] reductase (n-C18:1) | 3-oxo-cis-vacc-11-enoyl-[acyl-carrier protein] + H+ + NADPH -> (R)-3-hydroxy-cis-vacc-11-enoyl-[acyl-carrier protein] + NADP+ | cytosol | 1.1.1.100 | WP_093270072.1 or WP_093272147.1 or WP_093279282.1 or WP_093279561.1 | -
3HAD181: 3-hydroxyacyl-[acyl-carrier-protein] dehydratase (n-C18:1) | (R)-3-hydroxy-cis-vacc-11-enoyl-[acyl-carrier protein] -> H2O + Trans-3-cis-11-vacceoyl-[acyl-carrier protein] | cytosol | 4.2.1.61 | WP_093270775.1 or WP_093276866.1 | -
EAR181x: Enoyl-[acyl-carrier-protein] reductase (NADH) (n-C18:1) | H+ + NADH + Trans-3-cis-11-vacceoyl-[acyl-carrier protein] -> NAD+ + Cis-octadec-11-enoyl-[acyl-carrier protein] (n-C18:1) | cytosol | 1.3.1.9 | - | -
AACPS1: Acyl-[acyl-carrier-protein] synthetase (n-C14:0) | Acyl carrier protein + ATP + Tetradecanoate (n-C14:0) -> AMP + Myristoyl-ACP (n-C14:0ACP) + Diphosphate | cytosol | 6.2.1.20 | WP_093270525.1 | -
3OAS160: 3-oxoacyl-[acyl-carrier-protein] synthase (n-C16:0) | H+ + Malonyl-[acyl-carrier protein] + Myristoyl-ACP (n-C14:0ACP) -> 3-Oxohexadecanoyl-[acyl-carrier protein] + Acyl carrier protein + CO2 | cytosol | 2.3.1.86 | WP_093275661.1 or WP_093279254.1 or WP_093279281.1 | -
3OAR160: 3-oxoacyl-[acyl-carrier-protein] reductase (n-C16:0) | 3-Oxohexadecanoyl-[acyl-carrier protein] + H+ + NADPH <-> R-3-hydroxypalmitoyl-[acyl-carrier protein] + NADP+ | cytosol | 2.3.1.86 | WP_093270072.1 or WP_093272147.1 or WP_093279282.1 or WP_093279561.1 | -
3HAD160: 3-hydroxyacyl-[acyl-carrier-protein] dehydratase (n-C16:0) | R-3-hydroxypalmitoyl-[acyl-carrier protein] -> H2O + Trans-Hexadec-2-enoyl-[acyl-carrier protein] | cytosol | 4.2.1.59 | WP_093270775.1 or WP_093276866.1 | -
EAR160y: Enoyl-[acyl-carrier-protein] reductase (NADPH) (n-C16:0) | H+ + NADPH + Trans-Hexadec-2-enoyl-[acyl-carrier protein] -> NADP+ + Palmitoyl-ACP (n-C16:0ACP) | cytosol | 1.3.1.10 | - | -
3OAS180: 3-oxoacyl-[acyl-carrier-protein] synthase (n-C18:0) | H+ + Malonyl-[acyl-carrier protein] + Palmitoyl-ACP (n-C16:0ACP) -> 3-Oxooctadecanoyl-[acyl-carrier protein] + Acyl carrier protein + CO2 | cytosol | 2.3.1.41 | WP_093275661.1 or WP_093279254.1 or WP_093279281.1 | -
3OAR180: 3-oxoacyl-[acyl-carrier-protein] reductase (n-C18:0) | 3-Oxooctadecanoyl-[acyl-carrier protein] + H+ + NADPH <-> (R)-3-Hydroxyoctadecanoyl-[acyl-carrier protein] + NADP+ | cytosol | 1.1.1.100 | WP_093270072.1 or WP_093272147.1 or WP_093279282.1 or WP_093279561.1 | -
3HAD180: 3-hydroxyacyl-[acyl-carrier-protein] dehydratase (n-C18:0) | (R)-3-Hydroxyoctadecanoyl-[acyl-carrier protein] -> H2O + Trans-octadec-2-enoyl-[acyl-carrier protein] | cytosol | 4.2.1.61 | WP_093270775.1 or WP_093276866.1 | -
EAR180x: Enoyl-[acyl-carrier-protein] reductase (NADH) (n-C18:0) | H+ + NADH + Trans-octadec-2-enoyl-[acyl-carrier protein] -> NAD+ + Octadecanoyl-ACP (n-C18:0ACP) | cytosol | 1.3.1.9 | - | -
AACPS2: Acyl-[acyl-carrier-protein] synthetase  (n-C14:1) | Acyl carrier protein + ATP + Tetradecenoate (n-C14:1) -> AMP + Diphosphate + Cis-tetradec-7-enoyl-[acyl-carrier protein] (n-C14:1) | cytosol | 6.2.1.20 | WP_093270525.1 | -
FA141ACPHi: Fatty-acyl-ACP hydrolase | H2O + Cis-tetradec-7-enoyl-[acyl-carrier protein] (n-C14:1) -> Acyl carrier protein + H+ + Tetradecenoate (n-C14:1) | cytosol | 3.1.2.14 | WP_093271570.1 | -
AACPS3: Acyl-[acyl-carrier-protein] synthetase  (n-C16:0) | Acyl carrier protein + ATP + Hexadecanoate (n-C16:0) -> AMP + Palmitoyl-ACP (n-C16:0ACP) + Diphosphate | cytosol | 6.2.1.20 | WP_093270525.1 | -
FA160ACPHi: Fatty-acyl-ACP hydrolase | H2O + Palmitoyl-ACP (n-C16:0ACP) -> Acyl carrier protein + H+ + Hexadecanoate (n-C16:0) | cytosol | 3.1.2.14 | WP_093271570.1 | -
AACPS4: Acyl-[acyl-carrier-protein] synthetase  (n-C16:1) | Acyl carrier protein + ATP + Hexadecenoate (n-C16:1) -> AMP + Cis-hexadec-9-enoyl-[acyl-carrier protein] (n-C16:1) + Diphosphate | cytosol | - | WP_093270525.1 | -
FA161ACPHi: Fatty-acyl-ACP hydrolase | H2O + Cis-hexadec-9-enoyl-[acyl-carrier protein] (n-C16:1) -> Acyl carrier protein + H+ + Hexadecenoate (n-C16:1) | cytosol | 3.1.2.14 | WP_093271570.1 | -
AACPS5: Acyl-[acyl-carrier-protein] synthetase  (n-C18:1) | Acyl carrier protein + ATP + Octadecenoate (n-C18:1) -> AMP + Cis-octadec-11-enoyl-[acyl-carrier protein] (n-C18:1) + Diphosphate | cytosol | - | WP_093270525.1 | -
AACPS6: Acyl-[acyl-carrier-protein] synthetase  (n-C18:0) | Acyl carrier protein + ATP + Octadecanoate (n-C18:0) -> AMP + Octadecanoyl-ACP (n-C18:0ACP) + Diphosphate | cytosol | 6.2.1.20 | WP_093270525.1 | -
AACPS7: Acyl-[acyl-carrier-protein] synthetase  (n-C12:0) | Acyl carrier protein + ATP + Dodecanoate (n-C12:0) -> AMP + Dodecanoyl-ACP (n-C12:0ACP) + Diphosphate | cytosol | 6.2.1. | WP_093270525.1 | -
3OAS140: 3-oxoacyl-[acyl-carrier-protein] synthase (n-C14:0) | Dodecanoyl-ACP (n-C12:0ACP) + H+ + Malonyl-[acyl-carrier protein] -> 3-Oxotetradecanoyl-[acyl-carrier protein] + Acyl carrier protein + CO2 | cytosol | 2.3.1.86 | WP_093275661.1 or WP_093279254.1 or WP_093279281.1 | -
3OAR140: 3-oxoacyl-[acyl-carrier-protein] reductase (n-C14:0) | 3-Oxotetradecanoyl-[acyl-carrier protein] + H+ + NADPH <-> (R)-3-Hydroxytetradecanoyl-[acyl-carrier protein] + NADP+ | cytosol | 2.3.1.86 | WP_093270072.1 or WP_093272147.1 or WP_093279282.1 or WP_093279561.1 | -
3HAD140: 3-hydroxyacyl-[acyl-carrier-protein] dehydratase (n-C14:0) | (R)-3-Hydroxytetradecanoyl-[acyl-carrier protein] -> H2O + Trans-Tetradec-2-enoyl-[acyl-carrier protein] | cytosol | 4.2.1.59 | WP_093270775.1 or WP_093276866.1 | -
EAR140x: Enoyl-[acyl-carrier-protein] reductase (NADH) (n-C14:0) | H+ + NADH + Trans-Tetradec-2-enoyl-[acyl-carrier protein] -> Myristoyl-ACP (n-C14:0ACP) + NAD+ | cytosol | 2.3.1.- | - | -
FA140ACPHi: Fatty-acyl-ACP hydrolase | H2O + Myristoyl-ACP (n-C14:0ACP) -> Acyl carrier protein + H+ + Tetradecanoate (n-C14:0) | cytosol | 3.1.2.14 | WP_093271570.1 | -
AACPS8: Acyl-[acyl-carrier-protein] synthetase  (n-C10:0) | Acyl carrier protein + ATP + Decanoate (n-C10:0) -> AMP + Decanoyl-ACP (n-C10:0ACP) + Diphosphate | cytosol | 6.2.1.20 | WP_093270525.1 | -
3OAS120: 3-oxoacyl-[acyl-carrier-protein] synthase (n-C12:0) | Decanoyl-ACP (n-C10:0ACP) + H+ + Malonyl-[acyl-carrier protein] -> 3-Oxododecanoyl-[acyl-carrier protein] + Acyl carrier protein + CO2 | cytosol | 2.3.1.86 | WP_093275661.1 or WP_093279254.1 or WP_093279281.1 | -
3OAR120: 3-oxoacyl-[acyl-carrier-protein] reductase (n-C12:0) | 3-Oxododecanoyl-[acyl-carrier protein] + H+ + NADPH <-> (R)-3-Hydroxydodecanoyl-[acyl-carrier protein] + NADP+ | cytosol | 2.3.1.86 | WP_093270072.1 or WP_093272147.1 or WP_093279282.1 or WP_093279561.1 | -
3HAD120: 3-hydroxyacyl-[acyl-carrier-protein] dehydratase (n-C12:0) | (R)-3-Hydroxydodecanoyl-[acyl-carrier protein] -> H2O + Trans-Dodec-2-enoyl-[acyl-carrier protein] | cytosol | 4.2.1.59 | WP_093270775.1 or WP_093276866.1 | -
EAR120y: Enoyl-[acyl-carrier-protein] reductase (NADPH) (n-C12:0) | H+ + NADPH + Trans-Dodec-2-enoyl-[acyl-carrier protein] -> Dodecanoyl-ACP (n-C12:0ACP) + NADP+ | cytosol | 2.3.1.86 | - | -
FA120ACPHi: Fatty-acyl-ACP hydrolase | Dodecanoyl-ACP (n-C12:0ACP) + H2O -> Acyl carrier protein + Dodecanoate (n-C12:0) + H+ | cytosol | 3.1.2.21 | WP_093271570.1 | -
AACPS9: Acyl-[acyl-carrier-protein] synthetase  (n-C8:0) | Acyl carrier protein + ATP + Octanoate (n-C8:0) -> AMP + Octanoyl-ACP (n-C8:0ACP) + Diphosphate | cytosol | 6.2.1. | WP_093270525.1 | -
FA80ACPHi: Fatty-acyl-ACP hydrolase | H2O + Octanoyl-ACP (n-C8:0ACP) -> Acyl carrier protein + H+ + Octanoate (n-C8:0) | cytosol | 3.1.2.21 | WP_093271570.1 | -
FA100ACPHi: Fatty-acyl-ACP hydrolase | Decanoyl-ACP (n-C10:0ACP) + H2O -> Acyl carrier protein + Decanoate (n-C10:0) + H+ | cytosol | 3.1.2.21 | WP_093271570.1 | -
ALAALAr: D-alanine-D-alanine ligase (reversible) | 2 D-Alanine + ATP <-> ADP + D-Alanyl-D-alanine + H+ + Phosphate | cytosol | 6.3.2.4 | WP_093271348.1 | -
UGMDDS: UDP-N-acetylmuramoyl-L-alanyl-D-glutamyl-meso-2,6-diaminopimeloyl-D-alanyl-D-alanine synthetase | D-Alanyl-D-alanine + ATP + UDP-N-acetylmuramoyl-L-alanyl-D-gamma-glutamyl-meso-2,6-diaminopimelate -> ADP + H+ + Phosphate + UDP-N-acetylmuramoyl-L-alanyl-D-glutamyl-meso-2,6-diaminopimeloyl-D-alanyl-D-alanine | cytosol | 6.3.2.10 | WP_093268164.1 | -
PAPPT3: Phospho-N-acetylmuramoyl-pentapeptide-transferase (meso-2,6-diaminopimelate) | Undecaprenyl phosphate + UDP-N-acetylmuramoyl-L-alanyl-D-glutamyl-meso-2,6-diaminopimeloyl-D-alanyl-D-alanine -> Undecaprenyl-diphospho-N-acetylmuramoyl-L-alanyl-D-glutamyl-meso-2,6-diaminopimeloyl-D-alanyl-D-alanine + UMP | cytosol | 2.7.8.13 | WP_093268167.1 | -
UAGPT3: UDP-N-acetylglucosamine-N-acetylmuramyl-(pentapeptide)pyrophosphoryl-undecaprenol N-acetylglucosamine transferase | UDP-N-acetyl-D-glucosamine + Undecaprenyl-diphospho-N-acetylmuramoyl-L-alanyl-D-glutamyl-meso-2,6-diaminopimeloyl-D-alanyl-D-alanine -> H+ + Undecaprenyl-diphospho-N-acetylmuramoyl-(N-acetylglucosamine)-L-ala-D-glu-meso-2,6-diaminopimeloyl-D-ala-D-ala + UDP | cytosol | 2.4.1.227 | WP_093268174.1 or WP_093273043.1 | -
ETHAAL: Ethanolamine ammonia-lyase | Ethanolamine -> Acetaldehyde + Ammonium | cytosol | 4.3.1.7 | WP_093271591.1 and WP_093271594.1 | -
FACOAL100t2pp: Fatty-acid-CoA ligase (decanoate transport via vectoral Co-A coupling) | ATP [cytosol] + CoA [cytosol] + Decanoate (n-C10:0) [periplasm] + H+ [periplasm] -> AMP [cytosol] + Decanoyl-CoA (n-C10:0CoA) [cytosol] + H+ [cytosol] + Diphosphate [cytosol] | several | - | WP_093270075.1 or WP_093277015.1 | -
FACOAE100: Fatty-acid-CoA thioesterase (decanoate) | Decanoyl-CoA (n-C10:0CoA) + H2O -> CoA + Decanoate (n-C10:0) + H+ | cytosol | 3.1.2.2 | WP_093270396.1 | -
FACOAL120t2pp: Fatty-acid-CoA ligase (dodecanoate transport via vectoral Co-A coupling) | ATP [cytosol] + CoA [cytosol] + Dodecanoate (n-C12:0) [periplasm] + H+ [periplasm] -> AMP [cytosol] + Dodecanoyl-CoA (n-C12:0CoA) [cytosol] + H+ [cytosol] + Diphosphate [cytosol] | several | - | WP_093270075.1 or WP_093277015.1 | -
FACOAE120: Fatty-acid-CoA thioesterase (dodecanoate) | Dodecanoyl-CoA (n-C12:0CoA) + H2O -> CoA + Dodecanoate (n-C12:0) + H+ | cytosol | 3.1.2.2 | WP_093270396.1 | -
FACOAL140t2pp: Fatty-acid-CoA ligase (tetradecanoate transport via vectoral Co-A coupling) | ATP [cytosol] + CoA [cytosol] + H+ [periplasm] + Tetradecanoate (n-C14:0) [periplasm] -> AMP [cytosol] + H+ [cytosol] + Diphosphate [cytosol] + Tetradecanoyl-CoA (n-C14:0CoA) [cytosol] | several | - | WP_093270075.1 or WP_093277015.1 | -
FACOAE140: Fatty-acid-CoA thioesterase (tetradecanoate) | H2O + Tetradecanoyl-CoA (n-C14:0CoA) -> CoA + H+ + Tetradecanoate (n-C14:0) | cytosol | 3.1.2.2 | WP_093270396.1 or WP_093273420.1 | -
FACOAL141t2pp: Fatty-acid-CoA ligase (tetradecenoate transport via vectoral Co-A coupling) | ATP [cytosol] + CoA [cytosol] + H+ [periplasm] + Tetradecenoate (n-C14:1) [periplasm] -> AMP [cytosol] + H+ [cytosol] + Diphosphate [cytosol] + Tetradecenoyl-CoA (n-C14:1CoA) [cytosol] | several | - | WP_093270075.1 or WP_093277015.1 | -
FACOAE141: Fatty-acid-CoA thioesterase (tetradecenoate) | H2O + Tetradecenoyl-CoA (n-C14:1CoA) -> CoA + H+ + Tetradecenoate (n-C14:1) | cytosol | - | WP_093270396.1 | -
FACOAL160t2pp: Fatty-acid-CoA ligase (hexadecanoate transport via vectoral Co-A coupling) | ATP [cytosol] + CoA [cytosol] + H+ [periplasm] + Hexadecanoate (n-C16:0) [periplasm] -> AMP [cytosol] + H+ [cytosol] + Palmitoyl-CoA (n-C16:0CoA) [cytosol] + Diphosphate [cytosol] | several | - | WP_093270075.1 or WP_093277015.1 | -
FACOAE160: Fatty-acid-CoA thioesterase (hexadecanoate) | H2O + Palmitoyl-CoA (n-C16:0CoA) -> CoA + H+ + Hexadecanoate (n-C16:0) | cytosol | 3.1.2.22 | WP_093270396.1 or WP_093273420.1 | -
FACOAL161t2pp: Fatty-acid-CoA ligase (hexadecenoate transport via vectoral Co-A coupling) | ATP [cytosol] + CoA [cytosol] + H+ [periplasm] + Hexadecenoate (n-C16:1) [periplasm] -> AMP [cytosol] + H+ [cytosol] + Hexadecenoyl-CoA (n-C16:1CoA) [cytosol] + Diphosphate [cytosol] | several | - | WP_093270075.1 or WP_093277015.1 | -
FACOAE161: Fatty-acid-CoA thioesterase (hexadecenoate) | H2O + Hexadecenoyl-CoA (n-C16:1CoA) -> CoA + H+ + Hexadecenoate (n-C16:1) | cytosol | - | WP_093270396.1 or WP_093273420.1 | -
FACOAL180t2pp: Fatty-acid-CoA ligase (octadecanoate transport via vectoral Co-A coupling) | ATP [cytosol] + CoA [cytosol] + H+ [periplasm] + Octadecanoate (n-C18:0) [periplasm] -> AMP [cytosol] + H+ [cytosol] + Diphosphate [cytosol] + Stearoyl-CoA (n-C18:0CoA) [cytosol] | several | - | WP_093270075.1 or WP_093277015.1 | -
FACOAE180: Fatty-acid-CoA thioesterase (octadecanoate) | H2O + Stearoyl-CoA (n-C18:0CoA) -> CoA + H+ + Octadecanoate (n-C18:0) | cytosol | 3.1.2.2 | WP_093270396.1 | -
FACOAL181t2pp: Fatty-acid-CoA ligase (octadecenoate transport via vectoral Co-A coupling) | ATP [cytosol] + CoA [cytosol] + H+ [periplasm] + Octadecenoate (n-C18:1) [periplasm] -> AMP [cytosol] + H+ [cytosol] + Octadecenoyl-CoA (n-C18:1CoA) [cytosol] + Diphosphate [cytosol] | several | - | WP_093270075.1 or WP_093277015.1 | -
FACOAE181: Fatty-acid-CoA thioesterase (octadecenoate) | H2O + Octadecenoyl-CoA (n-C18:1CoA) -> CoA + H+ + Octadecenoate (n-C18:1) | cytosol | - | WP_093270396.1 | -
FACOAL60t2pp: Fatty-acid-CoA ligase (hexanoate transport via vectoral Co-A coupling) | ATP [cytosol] + CoA [cytosol] + H+ [periplasm] + Hexanoate (n-C6:0) [periplasm] -> AMP [cytosol] + H+ [cytosol] + Hexanoyl-CoA (n-C6:0CoA) [cytosol] + Diphosphate [cytosol] | several | - | WP_093270075.1 or WP_093277015.1 | -
FACOAE60: Fatty-acid-CoA thioesterase (hexanoate) | H2O + Hexanoyl-CoA (n-C6:0CoA) -> CoA + H+ + Hexanoate (n-C6:0) | cytosol | - | WP_093270396.1 | -
FACOAL80t2pp: Fatty-acid-CoA ligase (octanoate transport via vectoral Co-A coupling) | ATP [cytosol] + CoA [cytosol] + H+ [periplasm] + Octanoate (n-C8:0) [periplasm] -> AMP [cytosol] + H+ [cytosol] + Octanoyl-CoA (n-C8:0CoA) [cytosol] + Diphosphate [cytosol] | several | - | WP_093270075.1 or WP_093277015.1 | -
FACOAE80: Fatty-acid-CoA thioesterase (octanoate) | H2O + Octanoyl-CoA (n-C8:0CoA) -> CoA + H+ + Octanoate (n-C8:0) | cytosol | - | WP_093270396.1 | -
G1PACT: Glucosamine-1-phosphate N-acetyltransferase | Acetyl-CoA + D-Glucosamine 1-phosphate -> N-Acetyl-D-glucosamine 1-phosphate + CoA + H+ | cytosol | 2.3.1.157 | WP_093277622.1 or WP_093278307.1 | -
UAGDP: UDP-N-acetylglucosamine diphosphorylase | N-Acetyl-D-glucosamine 1-phosphate + H+ + UTP -> Diphosphate + UDP-N-acetyl-D-glucosamine | cytosol | 2.7.7.23 | WP_093277622.1 or WP_093278307.1 | -
UAGCVT: UDP-N-acetylglucosamine 1-carboxyvinyltransferase | Phosphoenolpyruvate + UDP-N-acetyl-D-glucosamine -> Phosphate + UDP-N-acetyl-3-O-(1-carboxyvinyl)-D-glucosamine | cytosol | 2.5.1.7 | WP_093273916.1 | -
UAPGR: UDP-N-acetylenolpyruvoylglucosamine reductase | H+ + NADPH + UDP-N-acetyl-3-O-(1-carboxyvinyl)-D-glucosamine -> NADP+ + UDP-N-acetylmuramate | cytosol | 1.3.1.98 | WP_093277579.1 | -
UAMAS: UDP-N-acetylmuramoyl-L-alanine synthetase | L-Alanine + ATP + UDP-N-acetylmuramate -> ADP + H+ + Phosphate + UDP-N-acetylmuramoyl-L-alanine | cytosol | 6.3.2.8 | WP_093268177.1 | -
UAMAGS: UDP-N-acetylmuramoyl-L-alanyl-D-glutamate synthetase | ATP + D-Glutamate + UDP-N-acetylmuramoyl-L-alanine -> ADP + H+ + Phosphate + UDP-N-acetylmuramoyl-L-alanyl-D-glutamate | cytosol | 6.3.2.9 | WP_093268169.1 | -
UAAGDS: UDP-N-acetylmuramoyl-L-alanyl-D-glutamyl-meso-2,6-diaminopimelate synthetase | Meso-2,6-Diaminoheptanedioate + ATP + UDP-N-acetylmuramoyl-L-alanyl-D-glutamate -> ADP + H+ + Phosphate + UDP-N-acetylmuramoyl-L-alanyl-D-gamma-glutamyl-meso-2,6-diaminopimelate | cytosol | 6.3.2.13 | WP_093268162.1 | -
GALUi: UTP-glucose-1-phosphate uridylyltransferase (irreversible) | D-Glucose 1-phosphate + H+ + UTP -> Diphosphate + UDPglucose | cytosol | 2.7.7.9 | WP_093274300.1 | -
UDPGD: UDPglucose 6-dehydrogenase | H2O + 2 NAD+ + UDPglucose -> 3 H+ + 2 NADH + UDP-D-glucuronate | cytosol | 1.1.1.22 | WP_093277640.1 | -
GF6PTA: Glutamine-fructose-6-phosphate transaminase | D-Fructose 6-phosphate + L-Glutamine -> D-Glucosamine 6-phosphate + L-Glutamate | cytosol | 2.6.1.16 | WP_093274817.1 | -
PGAMT: Phosphoglucosamine mutase | D-Glucosamine 1-phosphate <-> D-Glucosamine 6-phosphate | cytosol | 5.4.2.10 | WP_093273692.1 | -
GLUR: Glutamate racemase | D-Glutamate <-> L-Glutamate | cytosol | 5.1.1.3 | WP_093278722.1 | -
MI1PP: Myo-inositol 1-phosphatase | H2O + 1D-myo-Inositol 1-phosphate -> Myo-Inositol + Phosphate | cytosol | 3.1.3.25 | WP_093279503.1 | -
MPTGex: Murein polymerizing transglycosylase | 2 Undecaprenyl-diphospho-N-acetylmuramoyl-(N-acetylglucosamine)-L-ala-D-glu-meso-2,6-diaminopimeloyl-D-ala-D-ala -> 2 H+ + Two linked disacharide pentapeptide murein units (uncrosslinked, middle of chain) + 2 Undecaprenyl diphosphate | extracellular space | - | WP_093279116.1 | -
MCTP1Aex: Murein crosslinking transpeptidase 1A:(A2pm->D-ala) (periplasm) | Two linked disacharide pentapeptide murein units (uncrosslinked, middle of chain) -> D-Alanine + Two disacharide linked murein units, pentapeptide crosslinked tetrapeptide (A2pm->D-ala) (middle of chain) | extracellular space | - | WP_093279116.1 | -
MCTP1Bex: Murein crosslinking transpeptidase 1B:(A2pm->A2pm) (periplasm) | Two linked disacharide pentapeptide murein units (uncrosslinked, middle of chain) -> D-Alanyl-D-alanine + Two disacharide linked murein units, pentapeptide corsslinked tripeptide (A2pm->A2pm) (middle of chain) | extracellular space | - | WP_093279116.1 | -
MPTG2ex: Murein polymerizing transglycosylase 2 (three linked units) | Two linked disacharide pentapeptide murein units (uncrosslinked, middle of chain) + Undecaprenyl-diphospho-N-acetylmuramoyl-(N-acetylglucosamine)-L-ala-D-glu-meso-2,6-diaminopimeloyl-D-ala-D-ala -> H+ + Three linked disacharide pentapeptide murein units (uncrosslinked, middle of chain) + Undecaprenyl diphosphate | extracellular space | - | WP_093279116.1 | -
MCTP2Aex: Murein crosslinking transpeptidase 1A:(A2pm->D-ala) (periplasm) | Three linked disacharide pentapeptide murein units (uncrosslinked, middle of chain) -> 2 D-Alanine + Three disacharide linked murein units (pentapeptide crosslinked tetrapeptide (A2pm->D-ala) tetrapeptide corsslinked tetrapeptide (A2pm->D-ala)) (middle of chain) | extracellular space | - | WP_093279116.1 | -
UDCPDPex: Undecaprenyl-diphosphatase (periplasm) | H2O + Undecaprenyl diphosphate -> H+ + Phosphate + Undecaprenyl phosphate | extracellular space | - | WP_093274724.1 or WP_093274726.1 | -
PLIPA2: Phosphlipase A (phosphatidylethanolamine) | H2O + 0.02 Phosphatidylethanolamine (ecoli) -> H+ + 0.36 Hexadecanoate (n-C16:0) + 0.07 Hexadecenoate (n-C16:1) + 0.5 Octadecenoate (n-C18:1) + 0.02 Tetradecanoate (n-C14:0) + 0.05 Tetradecenoate (n-C14:1) + 0.02 Acyl-glycerophosphoethanolamine (E.coli) | cytosol | - | - | -
LPLIPA2: Lysophospholipase L (acyl-glycerophosphoethanolamine) | H2O + 0.02 Acyl-glycerophosphoethanolamine (E.coli) -> Sn-Glycero-3-phosphoethanolamine + H+ + 0.36 Hexadecanoate (n-C16:0) + 0.07 Hexadecenoate (n-C16:1) + 0.5 Octadecenoate (n-C18:1) + 0.02 Tetradecanoate (n-C14:0) + 0.05 Tetradecenoate (n-C14:1) | cytosol | - | - | -
UDCPDP: Undecaprenyl-diphosphatase | H2O + Undecaprenyl diphosphate -> H+ + Phosphate + Undecaprenyl phosphate | cytosol | - | WP_093269969.1 or WP_093274724.1 or WP_093274726.1 | -
UPLA4NT: Undecaprenyl phosphate 4-amino-4-deoxy L-arabinose synthase | Undecaprenyl phosphate + Uridine 5''-diphospho-{beta}-4-deoxy-4-amino-L-arabinose -> Undecaprenyl phosphate-4-amino-4-deoxy-L-arabinose + UDP | cytosol | - | WP_093272753.1 or WP_093279065.1 | -
GDPMNP: GDP-mannose phyrophosphatase | GDP-D-mannose + H2O -> GMP + 2 H+ + D-Mannose 1-phosphate | cytosol | 3.6.1.21 | - | -
MAN1PT2: Mannose-1-phosphate guanylyltransferase (GDP) | GDP + H+ + D-Mannose 1-phosphate -> GDP-D-mannose + Phosphate | cytosol | 2.7.7.22 | WP_093277622.1 or WP_093278590.1 | -

Genes: WP_093270775.1, WP_093276866.1, WP_093270072.1, WP_093272147.1, WP_093279282.1, WP_093279561.1, WP_093275661.1, WP_093279254.1, WP_093279281.1, WP_093270525.1, WP_093271348.1, WP_093271591.1, WP_093271594.1, WP_093271570.1, WP_093270396.1, WP_093273420.1, WP_093270075.1, WP_093277015.1, WP_093277622.1, WP_093278307.1, WP_093274300.1, WP_093274817.1, WP_093278722.1, WP_093278590.1, WP_093279116.1, WP_093279503.1, WP_093268167.1, WP_093273692.1, WP_093268162.1, WP_093273916.1, WP_093268174.1, WP_093273043.1, WP_093268169.1, WP_093268177.1, WP_093277579.1, WP_093269969.1, WP_093274724.1, WP_093274726.1, WP_093277640.1, WP_093268164.1, WP_093272753.1, WP_093279065.1